Proline degradation in Allorhizobium ampelinum S4

Genome GCF_000016285.1 (Alphaproteobacteria); 2 of 2 orthologous groups present.

- AdhE, Succinate-semialdehyde dehydrogenase (COG1012; EC 1.2.1.16): AVI_RS03350 (WP_015915016.1, 498 aa), AVI_RS04555 (WP_041697651.1, 487 aa), AVI_RS12550 (WP_015916699.1, 504 aa), AVI_RS14095 (WP_015916975.1, 475 aa), AVI_RS15445 (WP_015917236.1, 504 aa), AVI_RS17610 (WP_012653487.1, 482 aa), AVI_RS17615 (WP_041698753.1, 490 aa), AVI_RS18350 (WP_041698445.1, 476 aa), AVI_RS18810 (WP_087729903.1, 491 aa), AVI_RS19235 (WP_012653801.1, 504 aa), AVI_RS20230 (WP_041698547.1, 487 aa), AVI_RS20420 (WP_041698560.1, 513 aa), AVI_RS20995 (WP_012654150.1, 485 aa), AVI_RS21395 (WP_012654223.1, 493 aa), AVI_RS22015 (WP_012654335.1, 487 aa), AVI_RS22040 (WP_012654340.1, 463 aa), AVI_RS24280 (WP_012650609.1, 463 aa), AVI_RS25005 (WP_012648992.1, 494 aa), AVI_RS25095 (WP_139191475.1, 476 aa), AVI_RS26735 (WP_015918383.1, 505 aa), AVI_RS28435 (WP_015918705.1, 475 aa)
  (1) succinate semialdehyde + NADP(+) + H2O = succinate + NADPH + 2 H(+). (2) succinate semialdehyde + NAD(+) + H2O = succinate + NADH + 2 H(+)
- PutA, Proline dehydrogenase (COG0506; EC 1.5.5.2): AVI_RS17105 (WP_041697258.1, 1239 aa)
  L-proline + a quinone = (S)-1-pyrroline-5-carboxylate + a quinol + H(+)
